Fatty acid beta-oxidation in Bradyrhizobium icense

Class: Lipid metabolism. Proteins placed by automatic annotation (unreviewed entries).

Member: long-chain-acyl-CoA dehydrogenase (EC 1.3.8.8); medium-chain acyl-CoA dehydrogenase (EC 1.3.8.7). Genes: fadE (LMTR13_31920, A0A1B1UMY3)
  a long-chain 2,3-saturated fatty acyl-CoA + oxidized [electron-transfer flavoprotein] + H(+) = a long-chain (2E)-enoyl-CoA + reduced [electron-transfer flavoprotein] [RHEA:17721]
  a medium-chain 2,3-saturated fatty acyl-CoA + oxidized [electron-transfer flavoprotein] + H(+) = a medium-chain (2E)-enoyl-CoA + reduced [electron-transfer flavoprotein] [RHEA:14477]
Member: 3-hydroxyacyl-CoA dehydrogenase (EC 1.1.1.35). Genes: LMTR13_25505 (A0A1B1UJS1), LMTR13_31910 (A0A1B1UMU3), LMTR13_35420 (A0A1B1UP99), LMTR13_36075 (A0A1B1UPT2)
  a (3S)-3-hydroxyacyl-CoA + NAD(+) = a 3-oxoacyl-CoA + NADH + H(+) [RHEA:22432]
Other members. Genes: LMTR13_28525 (A0A1B1UL03), LMTR13_35510 (A0A1B1UPH4)
